RNA processing > pre-RNA splicing > spliceosome-associated non-snRNP MOS4-associated complex (MAC) > recruitment to spliceosome > arginine methyltransferase (PRMT5/CAU1)
Spirodela polyrhiza, MapMan bin assignment (MapMan store resource 545)

Identifier: 16.1.3.3.1
Parent bin: RNA processing > pre-RNA splicing > spliceosome-associated non-snRNP MOS4-associated complex (MAC) > recruitment to spliceosome

Genes assigned to this bin (1):
- spipo12g0066100
